Hydrolases: acting on carbon-phosphorus bonds (EC 3.11) in the metabolic network seed_Seed99287_1 of Salmonella typhimurium (strain LT2 / SGSC1412 / ATCC 700720)

- 2-Phosphonoacetaldehyde phosphonohydrolase (rxn00537): phosphonoacetaldehyde + H2O => H(+) + acetaldehyde + phosphate [cytoplasm]. Genes: peg.417. EC 3.11.1.1
